Organism: Streptomyces pactum. Proteins placed by automatic annotation (unreviewed entries).

Sub-pathway: (4-hydroxyphenyl)pyruvate from prephenate (NAD(+) route)
Step 1 of 1: prephenate dehydrogenase (EC 1.3.1.12). Genes: B1H29_28735 (A0A1S6JF63)
  prephenate + NAD(+) = 3-(4-hydroxyphenyl)pyruvate + CO2 + NADH [RHEA:13869]

Pathway: L-tyrosine biosynthesis (amino-acid biosynthesis) in Streptomyces pactum.
